Organism: Capsicum annuum
Source: MapMan bin assignment (PLAZA 5.0)

Genes assigned to this bin (2):
- CAN.G773.30
- CAN.G874.29

MapMan bin: Coenzyme metabolism > iron-sulfur cluster assembly machinery > cytosolic CIA system > transfer phase > carrier protein (CIA2/AE7)
Identifier: 7.11.3.2.2
Parent bin: Coenzyme metabolism > iron-sulfur cluster assembly machinery > cytosolic CIA system > transfer phase
